Tetrahydrofolate interconversion in Paenibacillus riograndensis

Class: One-carbon metabolism. Proteins placed by automatic annotation (unreviewed entries).

Member: glycine hydroxymethyltransferase (EC 2.1.2.1). Genes: glyA (AMQ84_22080, A0A132TR40)
  (6R)-5,10-methylene-5,6,7,8-tetrahydrofolate + glycine + H2O = (6S)-5,6,7,8-tetrahydrofolate + L-serine [RHEA:15481]
Member: formate--tetrahydrofolate ligase (EC 6.3.4.3). Genes: fhs (AMQ84_21860, A0A132TQW8)
  (6S)-5,6,7,8-tetrahydrofolate + formate + ATP = (6R)-10-formyltetrahydrofolate + ADP + phosphate [RHEA:20221]
Member: methenyltetrahydrofolate cyclohydrolase (EC 3.5.4.9); methylenetetrahydrofolate dehydrogenase (NADP(+)) (EC 1.5.1.5). Genes: folD (AMQ84_18965, A0A132TUA7)
  (6R)-5,10-methenyltetrahydrofolate + H2O = (6R)-10-formyltetrahydrofolate + H(+) [RHEA:23700]
  (6R)-5,10-methylene-5,6,7,8-tetrahydrofolate + NADP(+) = (6R)-5,10-methenyltetrahydrofolate + NADPH [RHEA:22812]
Other members. Genes: AMQ84_12900 (A0A132U0N6)
